Formaldehyde degradation in Fonsecaea monophora

Class: One-carbon metabolism. Proteins placed by automatic annotation (unreviewed entries).

Sub-pathway: formate from formaldehyde (glutathione route)
Step 1 of 3: S-(hydroxymethyl)glutathione synthase (EC 4.4.1.22). Genes: AYO21_08876 (A0A177EY06)
  S-(hydroxymethyl)glutathione = glutathione + formaldehyde [RHEA:22488]
